# Nicotinate and nicotinamide metabolism - Candidatus Ornithobacterium hominis
KEGG pathway ohm00760
Organism: Candidatus Ornithobacterium hominis (Prokaryotes > Bacteria > Bacteroidota > Ornithobacterium)
Projected from a reference pathway through KEGG orthologs, so not all of it need apply to this organism.
Only part of this genome's gene assignments is listed here.
Class: Metabolism > Metabolism of cofactors and vitamins

[NAD biosynthesis, aspartate => quinolinate => NAD (module M00115, complete in this genome)]
Step 1: L-Aspartate => Iminoaspartate. L-Aspartate + Oxygen <=> Iminoaspartate + Hydrogen peroxide (R00481, EC 1.4.3.16). Catalysed by L-aspartate oxidase: nadB (MSHRCOH1_00280).
Step 2: Iminoaspartate => Quinolinate. Quinolinate + 2 H2O + Orthophosphate <=> Iminoaspartate + Glycerone phosphate (R04292, EC 2.5.1.72). Catalysed by quinolinate synthase: nadA (MSHRCOH1_00285).
Step 3: Quinolinate => Nicotinate D-ribonucleotide. Nicotinate D-ribonucleotide + Diphosphate + CO2 <=> Quinolinate + 5-Phospho-alpha-D-ribose 1-diphosphate (R03348, EC 2.4.2.19). Catalysed by nicotinate-nucleotide pyrophosphorylase (carboxylating): nadC (MSHRCOH1_00275).
Step 4: Nicotinate D-ribonucleotide <=> Deamino-NAD+. ATP + Nicotinate D-ribonucleotide <=> Diphosphate + Deamino-NAD+ (R03005, EC 2.7.7.18). Catalysed by nicotinate-nucleotide adenylyltransferase: nadD (MSHRCOH1_07745).
Step 5: Deamino-NAD+ => NAD+. ATP + Deamino-NAD+ + Ammonia <=> AMP + Diphosphate + NAD+ (R00189, EC 6.3.1.5). Catalysed by NAD+ synthase: MSHRCOH1_08160.

[Further reactions]
* Nicotinate D-ribonucleotide <=> Nicotinate. Nicotinate D-ribonucleotide + Diphosphate + ADP + Orthophosphate <=> Nicotinate + 5-Phospho-alpha-D-ribose 1-diphosphate + ATP + H2O + H+ (R01724, EC 6.3.4.21). Catalysed by nicotinate phosphoribosyltransferase: pncB (MSHRCOH1_03120).
* Nicotinate D-ribonucleotide => Nicotinate D-ribonucleoside. Nicotinate D-ribonucleotide + H2O <=> Nicotinate D-ribonucleoside + Orthophosphate (R03346, EC 3.1.3.5). Catalysed by 5'/3'-nucleotidase: surE (MSHRCOH1_08825).
* Nicotinamide => Nicotinate. Nicotinamide + H2O <=> Nicotinate + Ammonia (R01268, EC 3.5.1.19). Catalysed by nicotinamidase/pyrazinamidase: pncA (MSHRCOH1_00525).
* Nicotinamide D-ribonucleotide <=> NAD+. ATP + Nicotinamide D-ribonucleotide <=> Diphosphate + NAD+ (R00137, EC 2.7.7.18). Catalysed by nicotinate-nucleotide adenylyltransferase: nadD.
* Nicotinamide D-ribonucleotide => Nicotinamide-beta-riboside. Nicotinamide D-ribonucleotide + H2O <=> Nicotinamide-beta-riboside + Orthophosphate (R02323, EC 3.1.3.5). Catalysed by 5'/3'-nucleotidase: surE.

[Modules complete in this genome]
* NAD biosynthesis, aspartate => quinolinate => NAD (M00115)
